Protein homeostasis > ubiquitin-proteasome system > ubiquitin-fold protein conjugation > Cullin-based ubiquitylation complexes > CUL4-DDB1 E3 ubiquitin ligase complexes > COP10-DET1 module > regulator component DET1
Allium sativum, MapMan bin assignment (PLAZA 5.0)

Identifier: 19.2.2.8.3.3.2
Parent bin: Protein homeostasis > ubiquitin-proteasome system > ubiquitin-fold protein conjugation > Cullin-based ubiquitylation complexes > CUL4-DDB1 E3 ubiquitin ligase complexes > COP10-DET1 module

Genes assigned to this bin (1):
- Asa5G01400
